Organism: Gallus gallus

Inferred computationally, by protein orthology, from the curated human pathway; names of forms and residue numbers follow that pathway's proteins.

Steps (the source gives no order):

1. RHOT1 binds effectors at the mitochondrial outer membrane
Inputs: RHOT1:GTP [mitochondrial outer membrane] + RHOT1 effectors [cytosol]
Outputs: RHOT1:GTP:RHOT1 effectors [mitochondrial outer membrane]
Where:
  RHOT1:GTP = complex of RHOT1, GTP
  RHOT1 effectors = any of MYO19, TRAK1, TRAK2
  RHOT1:GTP:RHOT1 effectors = complex of RHOT1:GTP, RHOT1 effectors
PMID: 19103291, 16630562, 30111583

2. RHOT1 hydrolyzes GTP
Inputs: RHOT1:GTP [mitochondrial outer membrane] + H2O [cytosol]
Outputs: RHOT1:GDP [mitochondrial outer membrane] + Pi [cytosol]
Catalyst: RHOT1:GTP [mitochondrial outer membrane], GTPase activity (EC 3.6.5.-)
Where:
  RHOT1:GDP = complex of RHOT1, GDP
PMID: 30513825

Genes (4): MYO19, RHOT1, TRAK1, TRAK2

Name of the pathway: RHOT1 GTPase cycle
Reactome R-GGA-9013425

Part of: Miro GTPase Cycle

PMID: 29364559, 29222186, 22619228, 26707701, 31562315, 31303019, 23732472, 30513825, 31894645, 24256248, 31454517